Fructose and mannose metabolism - Apilactobacillus kunkeei
KEGG pathway lku00051
Organism: Apilactobacillus kunkeei (Prokaryotes > Bacteria > Bacilli > Apilactobacillus)
Projected from a reference pathway through KEGG orthologs, so not all of it need apply to this organism.
Class: Metabolism > Carbohydrate metabolism

[Reactions]
D-Fructose => D-Fructose 6-phosphate. ATP + D-Fructose <=> ADP + D-Fructose 6-phosphate (R00760, EC 2.7.1.4). Catalysed by fructokinase: APS55_02995, APS55_02120, APS55_02130.
D-Glyceraldehyde 3-phosphate <=> Glycerone phosphate (R01015, EC 5.3.1.1). Catalysed by triosephosphate isomerase (TIM): APS55_00740.
D-Sorbitol <=> D-Fructose. D-Sorbitol + NAD+ <=> D-Fructose + NADH + H+ (R00875, EC 1.1.1.14). Catalysed by L-iditol 2-dehydrogenase: APS55_02990.
